Organism: Homo sapiens
Evidence: text mining, prediction, high-throughput screens or automatic expansion of pathway diagrams; not curated as such by hand

Text-mined or predicted regulation:
1. ESR1 (Estrogen receptor) induces transcription of [this gene product] [ExTRI, PAZAR, DoRothEA confidence D; PMID 24771346]
2. NCOA1 (Nuclear receptor coactivator 1) induces transcription of [this gene product] [ExTRI; PMID 24771346]
3. SMARCA1 (SWI/SNF-related matrix-associated actin-dependent regulator of chromatin subfamily A member 1) induces transcription of [this gene product] [ExTRI; PMID 9032395]
4. TP63 (Tumor protein 63) induces transcription of [this gene product] [ExTRI; PMID 9032395]
5. Transcription factors without a cited paper, each regulates transcription of [this gene product]: CTCF, ETS1, FOXA1, GATA3, HNF4A, TFAP2C [PAZAR, DoRothEA confidence D]; CTCFL, ESR2, ETV4, KDM5B, KLF9, MAZ, MBD3, ZBTB7A, ZNF740 [ReMap, DoRothEA confidence D]; EGR1 [PAZAR, ReMap, DoRothEA confidence B]
6. Phosphorylation at Thr102 by SGK1 [REACH, Sparser; PMID 12387817]

Target: NHERF2
Identifier: Q15599
Protein name: Na(+)/H(+) exchange regulatory cofactor NHE-RF2